L-tryptophan biosynthesis in Amycolatopsis cihanbeyliensis

Class: Amino-acid biosynthesis. Proteins placed by automatic annotation (unreviewed entries).

Sub-pathway: L-tryptophan from chorismate
Step 1 of 5: anthranilate synthase (EC 4.1.3.27). Genes: trpE (FB471_1804, A0A542DG78)
  chorismate + L-glutamine = anthranilate + pyruvate + L-glutamate + H(+) [RHEA:21732]
Step 2 of 5: anthranilate phosphoribosyltransferase (EC 2.4.2.18). Genes: trpD (FB471_1863, A0A542DGE6)
  N-(5-phospho-beta-D-ribosyl)anthranilate + diphosphate = 5-phospho-alpha-D-ribose 1-diphosphate + anthranilate [RHEA:11768]
Step 4 of 5: indole-3-glycerol-phosphate synthase (EC 4.1.1.48). Genes: FB471_0685 (A0A542DD85), trpC (FB471_1802, A0A542DG81)
  1-(2-carboxyphenylamino)-1-deoxy-D-ribulose 5-phosphate + H(+) = (1S,2R)-1-C-(indol-3-yl)glycerol 3-phosphate + CO2 + H2O [RHEA:23476]
Step 5 of 5: tryptophan synthase (EC 4.2.1.20). Genes: trpA (FB471_1800, A0A542DG72), trpB (FB471_1801, A0A542DGB1)
  (1S,2R)-1-C-(indol-3-yl)glycerol 3-phosphate + L-serine = D-glyceraldehyde 3-phosphate + L-tryptophan + H2O [RHEA:10532]
